L-histidine degradation into L-glutamate in Halarsenatibacter silvermanii

Class: Amino-acid degradation. Proteins placed by automatic annotation (unreviewed entries).

Sub-pathway: N-formimidoyl-L-glutamate from L-histidine
Step 1 of 3: histidine ammonia-lyase (EC 4.3.1.3). Genes: SAMN04488692_1228 (A0A1G9RHQ0)
  L-histidine = trans-urocanate + NH4(+) [RHEA:21232]
Step 2 of 3: urocanate hydratase (EC 4.2.1.49). Genes: SAMN04488692_1227 (A0A1G9RJE6)
  4-imidazolone-5-propanoate = trans-urocanate + H2O [RHEA:13101]
Step 3 of 3: imidazolonepropionase (EC 3.5.2.7). Genes: hutI (SAMN04488692_1226, A0A1G9RGS6)
  4-imidazolone-5-propanoate + H2O = N-formimidoyl-L-glutamate [RHEA:23660]

Not placed at a step:
Other members. Genes: SAMN04488692_1225 (A0A1G9RH07)
